Organism: Rhodovulum marinum. Proteins placed by automatic annotation (unreviewed entries).

Sub-pathway: acetyl-CoA from acetate
Step 1 of 2: acetate kinase (EC 2.7.2.1). Genes: ackA (EV662_11238, A0A4R2PU01), ackA (EV662_11839, A0A4R2PUJ2)
  acetate + ATP = acetyl phosphate + ADP [RHEA:11352]

Pathway: acetyl-CoA biosynthesis (metabolic intermediate biosynthesis) in Rhodovulum marinum.
